MapMan bin: Vesicle trafficking > post-Golgi trafficking > target membrane fusion > membrane fusion complexes > Qa-type SNARE components > SYP4-group component
Species: Musa acuminata
Database: MapMan bin assignment (PLAZA 5.0)
Identifier: 22.3.5.1.1.4
Parent bin: Vesicle trafficking > post-Golgi trafficking > target membrane fusion > membrane fusion complexes > Qa-type SNARE components

Genes assigned to this bin (3):
- Ma04_g18940
- Ma10_g07480
- Ma11_g07610
